EMBL GEMs Nocardioides terrae CGMCC 1 7056: Inorganic Ion Transport and Metabolism
Organism: Nocardioides terrae CGMCC 1 7056
21 reactions and 13 genes.
The model file names no subsystems; reactions are grouped by the subsystem or pathway that their identifiers have in BiGG, VMH, KEGG or MetaCyc, so a group may be only a fragment of its pathway.

- Calcium [cytosol] + H+ [periplasm] -> H+ [cytosol] + Calcium [periplasm]. Calcium (Ca+2) transport out via proton antiport (periplasm), encoded by WP_091125050.1.
- 4 Cu+ + 4 H+ + O2 -> 4 Cu2+ + 2 H2O in the periplasm. Cuprous Oxidase (Cu+1) (EC 1.16.3), encoded by WP_091126366.1.
- Sodium [cytosol] + 2 H+ [periplasm] -> 2 H+ [cytosol] + Sodium [periplasm]. Sodium proton antiporter (H:NA is 2) (periplasm), encoded by WP_091121825.1.
- Sodium [cytosol] + H+ [periplasm] -> H+ [cytosol] + Sodium [periplasm]. Sodium transport out via proton antiport (cytoplasm to periplasm), encoded by WP_091121726.1 or WP_091122245.1.
- Ammonium [periplasm] <-> Ammonium [cytosol]. Ammonia reversible transport (periplasm), spontaneous (no gene).
- Nickel [cytosol] + H+ [periplasm] -> H+ [cytosol] + Nickel [periplasm]. Nickle (Ni+2) transport out via proton antiport (periplasm), encoded by WP_091122853.1.
- O2 [periplasm] <-> O2 [cytosol]. O2 transport via diffusion (periplasm), spontaneous (no gene).
- H+ [periplasm] + Phosphate [periplasm] <-> H+ [cytosol] + Phosphate [cytosol]. Phosphate reversible transport via symport (periplasm), encoded by WP_091120305.1.
- ATP [cytosol] + H2O [cytosol] + Salmochelin-S4-Fe-III [periplasm] -> ADP [cytosol] + H+ [cytosol] + Phosphate [cytosol] + Salmochelin-S4-Fe-III [cytosol]. Salmochelin S4 Fe III transport via ABC system periplasm, no gene assigned.
- Reduced FMN + 2 Salmochelin-S4-Fe-III -> 2 Fe2+ + FMN + 2 H+ + 2 Salmochelin-S4 in the cytosol. Salmochelin S4 Fe III reduction Fe III unloading, no gene assigned.
- H+ [periplasm] + Salmochelin-S4 [periplasm] -> H+ [cytosol] + Salmochelin-S4 [extracellular space]. Salmochelin S4 transport secretion periplasm, no gene assigned.
- Co2+ [cytosol] + H+ [periplasm] -> H+ [cytosol] + Co2+ [periplasm]. Cobalt (Co+2) transport out via proton antiport (periplasm), encoded by WP_091122853.1.
- Co2+ [periplasm] -> Co2+ [cytosol]. Cobalt transport in via permease (no H+), no gene assigned.
- H+ [periplasm] + Potassium [periplasm] -> H+ [cytosol] + Potassium [cytosol]. Potassium transport in via proton symport (periplasm), encoded by WP_091123842.1 or WP_091124465.1.
- Potassium [cytosol] + H+ [periplasm] -> H+ [cytosol] + Potassium [periplasm]. Potassium transport out via proton antiport (periplasm), encoded by WP_091122245.1.
- Mn2+ [cytosol] + H+ [periplasm] -> H+ [cytosol] + Mn2+ [periplasm]. Manganese (Mn+2) transport out via proton antiport (periplasm), encoded by WP_091122853.1.
- ATP [cytosol] + H2O [cytosol] + Mn2+ [periplasm] -> ADP [cytosol] + H+ [cytosol] + Mn2+ [cytosol] + Phosphate [cytosol]. Manganese Mn2 transport via ABC system periplasm (EC 3.6.3.35), encoded by WP_091118859.1 and WP_091118860.1 and WP_091118862.1.
- H+ [periplasm] + Nitrite [periplasm] <-> H+ [cytosol] + Nitrite [cytosol]. Nitrite transport in via proton symport, reversible (periplasm), encoded by WP_091121843.1.
- Nitrite [cytosol] + Nitrate [periplasm] -> Nitrate [cytosol] + Nitrite [periplasm]. Nitrate transport in via nitrite antiport (periplasm), encoded by WP_091121843.1.
- Zinc [cytosol] + H+ [periplasm] -> H+ [cytosol] + Zinc [periplasm]. Zinc (Zn+2) transport out via proton antiport (periplasm), encoded by WP_091122853.1.
- ATP [cytosol] + H2O [cytosol] + Zinc [periplasm] -> ADP [cytosol] + H+ [cytosol] + Phosphate [cytosol] + Zinc [cytosol]. Zinc (Zn+2) transport via ABC system (periplasm) (EC 3.6.3.5), encoded by WP_091118859.1 and WP_091118860.1 and WP_091118862.1.